# Photosynthesis > photophosphorylation > photosystem II > PS-II complex > reaction center complex > cytochrome b559 heterodimer > component beta/PsbF

Organism: Arabidopsis thaliana
Source: MapMan bin assignment (PLAZA 5.0)

Genes assigned to this bin (1):
- psbF (photosystem II protein VI)

Identifier: 1.1.1.2.1.5.2
Parent bin: Photosynthesis > photophosphorylation > photosystem II > PS-II complex > reaction center complex > cytochrome b559 heterodimer
